DTDP-L-rhamnose biosynthesis in Patiriisocius marinus

Class: Carbohydrate biosynthesis. Proteins placed by automatic annotation (unreviewed entries).

Member: dTDP-4-dehydrorhamnose 3,5-epimerase (EC 5.1.3.13). Genes: rmlC (ULMA_07740, A0A5J4IV48)
  dTDP-4-dehydro-6-deoxy-alpha-D-glucose = dTDP-4-dehydro-beta-L-rhamnose [RHEA:16969]
Member: dTDP-4-dehydrorhamnose reductase (EC 1.1.1.133). Genes: ULMA_25970 (A0A5J4IRI5), rmlD (ULMA_07750, A0A5J4J2J5)
  dTDP-beta-L-rhamnose + NADP(+) = dTDP-4-dehydro-beta-L-rhamnose + NADPH + H(+) [RHEA:21796]
